Protoheme biosynthesis in Sphingomonas chungangi

Class: Porphyrin-containing compound metabolism. Proteins placed by automatic annotation (unreviewed entries).

Sub-pathway: protoheme from protoporphyrin-IX
Step 1 of 1: protoporphyrin ferrochelatase (EC 4.98.1.1); coproporphyrin ferrochelatase (EC 4.99.1.9). Genes: hemH (HZF05_12385, A0A838L787)
  heme b + 2 H(+) = protoporphyrin IX + Fe(2+) [RHEA:22584]
  Fe-coproporphyrin III + 2 H(+) = coproporphyrin III + Fe(2+) [RHEA:49572]
